Organism: Arabidopsis thaliana
Source: MapMan bin assignment (MapMan store resource 532)

Genes assigned to this bin (27):
CLE1 CLE10 CLE11 CLE12 CLE13 CLE14 CLE16 CLE17 CLE18 CLE19 CLE2 CLE20 CLE21 CLE22 CLE25 CLE26 CLE27 CLE3 CLE4 CLE40 CLE43 CLE5 CLE6 CLE7 CLE8
CLE9 CLV3

MapMan bin: Phytohormone action > signalling peptides > NCRP (non-cysteine-rich-peptide) category > CLE-peptide activity > CLE-precursor polypeptide
Identifier: 11.10.1.10.1
Parent bin: Phytohormone action > signalling peptides > NCRP (non-cysteine-rich-peptide) category > CLE-peptide activity
